Organism: Manihot esculenta
Source: MapMan bin assignment (MapMan store resource 540)

Genes assigned to this bin (2):
- LOC110626175 (glyoxylate/succinic semialdehyde reductase 2, chloroplastic)
- LOC110629014 (glyoxylate/succinic semialdehyde reductase 1)

MapMan bin: Amino acid metabolism > amino acid degradation > gamma-aminobutyrate (GABA) > gamma-hydroxybutyrate formation > bifunctional gamma-hydroxybutyrate dehydrogenase and glyoxylate reductase
Identifier: 4.6.2.3.1
Parent bin: Amino acid metabolism > amino acid degradation > gamma-aminobutyrate (GABA) > gamma-hydroxybutyrate formation
